Organism: Leucobacter aridicollis. Proteins placed by automatic annotation (unreviewed entries).

Member: phosphatidylglycerol--prolipoprotein diacylglyceryl transferase (EC 2.5.1.145). Genes: lgt (BJ960_001388, A0A852R4Y6)
  L-cysteinyl-[prolipoprotein] + a 1,2-diacyl-sn-glycero-3-phospho-(1'-sn-glycerol) = an S-1,2-diacyl-sn-glyceryl-L-cysteinyl-[prolipoprotein] + sn-glycerol 1-phosphate + H(+) [RHEA:56712]

Pathway: lipoprotein biosynthesis (diacylglyceryl transfer) (protein modification) in Leucobacter aridicollis.
